Organism: Neorhodopirellula pilleata. Proteins placed by automatic annotation (unreviewed entries).

Member: beta-ketoacyl-[acyl-carrier-protein] synthase III (EC 2.3.1.180). Genes: fabH_2 (Pla100_35180, A0A5C6A605)
  malonyl-[ACP] + acetyl-CoA + H(+) = 3-oxobutanoyl-[ACP] + CO2 + CoA [RHEA:12080]
Member: 3-oxoacyl-[acyl-carrier-protein] reductase (EC 1.1.1.100). Genes: fabG_5 (Pla100_35450, A0A5C6A690)
  a (3R)-hydroxyacyl-[ACP] + NADP(+) = a 3-oxoacyl-[ACP] + NADPH + H(+) [RHEA:17397]
Member: beta-ketoacyl-[acyl-carrier-protein] synthase I (EC 2.3.1.41); beta-ketoacyl-[acyl-carrier-protein] synthase II (EC 2.3.1.179). Genes: fabF_2 (Pla100_35430, A0A5C6A4X0), fabF_1 (Pla100_16850, A0A5C6ARR6)
  a fatty acyl-[ACP] + malonyl-[ACP] + H(+) = a 3-oxoacyl-[ACP] + holo-[ACP] + CO2 [RHEA:22836]
  (9Z)-hexadecenoyl-[ACP] + malonyl-[ACP] + H(+) = 3-oxo-(11Z)-octadecenoyl-[ACP] + holo-[ACP] + CO2 [RHEA:55040]
Other members. Genes: acpP_2 (Pla100_35440, A0A5C6A6F7), accB (Pla100_26490, A0A5C6AE85), acpP_1 (Pla100_16830, A0A5C6AR26)

Pathway: fatty acid biosynthesis (lipid metabolism) in Neorhodopirellula pilleata.
